# ORGLA04G0175900 targets

Organism: Oryza glaberrima
Source: PlantRegMap
Method: promoter motif matches that lie in conserved elements or pass the FunTFBS conservation filter

Targets with a functional binding site (FunTFBS) (12):
EPlOGLG00000027034 ORGLA03G0016100 ORGLA09G0062600 ORGLA03G0180900 EPlOGLG00000033598 ORGLA05G0224400 EPlOGLG00000033781 EPlOGLG00000015940 ORGLA02G0196000 ORGLA12G0201700 ORGLA01G0112000 ORGLA02G0065700

Targets with a motif in a conserved element (90):
EPlOGLG00000000906, EPlOGLG00000002244, EPlOGLG00000003098, EPlOGLG00000004856, EPlOGLG00000004969, EPlOGLG00000005289, EPlOGLG00000006916, EPlOGLG00000008464, EPlOGLG00000010498, EPlOGLG00000012465, EPlOGLG00000012466, EPlOGLG00000014821, EPlOGLG00000015145, EPlOGLG00000017086, EPlOGLG00000018143, EPlOGLG00000021234, EPlOGLG00000021284, EPlOGLG00000021630, EPlOGLG00000024067, EPlOGLG00000025265, EPlOGLG00000025402, EPlOGLG00000026870, EPlOGLG00000029430, EPlOGLG00000030456, EPlOGLG00000031679,
EPlOGLG00000032690, EPlOGLG00000033084, EPlOGLG00000035311, EPlOGLG00000036596, EPlOGLG00000036694, EPlOGLG00000036903, EPlOGLG00000037102, EPlOGLG00000038801, ORGLA01G0062500, ORGLA01G0148800, ORGLA01G0296600, ORGLA01G0299800, ORGLA01G0327900, ORGLA01G0328000, ORGLA02G0005200, ORGLA02G0013500, ORGLA02G0024400, ORGLA02G0038000, ORGLA02G0225700, ORGLA02G0298500, ORGLA02G0335800, ORGLA03G0011800, ORGLA03G0013100, ORGLA03G0015700, ORGLA03G0082800,
ORGLA03G0159100, ORGLA03G0196000, ORGLA03G0217700, ORGLA03G0225100, ORGLA03G0252500, ORGLA03G0296600, ORGLA03G0335900, ORGLA03G0362600, ORGLA03G0363000, ORGLA03G0365400, ORGLA03G0365600, ORGLA03G0406200, ORGLA04G0094600, ORGLA05G0114700, ORGLA05G0119500, ORGLA05G0239000, ORGLA06G0005000, ORGLA07G0016300, ORGLA07G0035300, ORGLA07G0139500, ORGLA07G0145300, ORGLA07G0203000, ORGLA08G0053300, ORGLA08G0061700, ORGLA08G0115100,
ORGLA08G0130700, ORGLA08G0144500, ORGLA08G0148500, ORGLA08G0190200, ORGLA09G0014400, ORGLA09G0075400, ORGLA09G0108100, ORGLA10G0053500, ORGLA10G0053700, ORGLA11G0029500, ORGLA11G0137200, ORGLA12G0088800, ORGLA12G0094100, ORGLA12G0141700, ORGLA12G0157100
